Tetrahydrofolylpolyglutamate biosynthesis in Nothocercus julius

Class: Cofactor biosynthesis. Proteins placed by automatic annotation (unreviewed entries).

Member: tetrahydrofolate synthase (EC 6.3.2.17). Genes: Fpgs (NOTJUL_R00886, A0A7K7WNJ0)
  (6S)-5,6,7,8-tetrahydrofolyl-(gamma-L-Glu)(n) + L-glutamate + ATP = (6S)-5,6,7,8-tetrahydrofolyl-(gamma-L-Glu)(n+1) + ADP + phosphate + H(+) [RHEA:10580]
